Organism: Paremcibacter congregatus. Proteins placed by automatic annotation (unreviewed entries).

Sub-pathway: sulfite from sulfate
Step 1 of 3: sulfate adenylyltransferase (EC 2.7.7.4); adenylyl-sulfate kinase (EC 2.7.1.25). Genes: cysC (CRD36_12860, A0A2G4YRJ5)
  sulfate + ATP + H(+) = adenosine 5'-phosphosulfate + diphosphate [RHEA:18133]
  adenosine 5'-phosphosulfate + ATP = 3'-phosphoadenylyl sulfate + ADP + H(+) [RHEA:24152]

Pathway: hydrogen sulfide biosynthesis (sulfur metabolism) in Paremcibacter congregatus.
